# mRNA surveillance pathway - Varroa jacobsoni
KEGG pathway vja03015
Organism: Varroa jacobsoni (Eukaryotes > Animals > other Arthropods > Chelicerates)
Genes are placed on KEGG's reference pathway by orthology. The organism may not use every step.
Class: Genetic Information Processing > Translation

Interactions and regulation (reference wiring, genes placed by orthology)
- Key: -> activation, -| inhibition, => induced expression, =| repressed expression, --- binding, -+- dissociation, ..> indirect effect, -/- lost interaction, ... state change.
- Cbp80 --- Cbp20; Upf1
- Cpsf5 --- Cpsf6
- 111270488 [CLP1] --- 111262751 [PCF11]/111271852 [PCF11]
- the complex of Fip1 + Cpsf73 + Cpsf100 + Cpsf160 + Clp --- the complex of Wdr33/111260916 [PFS2] + Wdr82 + 111269452 [PPP1C] group (111269452 [PPP1C], 111270203 [PPP1C], 111270691 [PPP1C], 111271374 [PPP1C], 111273168 [PPP1C], 111264843 [PPP1C], 111265352 [PPP1C], 111266257 [PPP1C], 111266684 [PPP1C], 111266862 [PPP1C], 111267496 [PPP1C]) + Ssu72
- 111272486 [NXF] --- Nxt1
- Sym --- the complex of CstF50 + CstF64 + su(f)
- 111268651 [MSI] group (111268651 [MSI], 111260456 [MSI], 111262696 [MSI], 111267877 [MSI]) --- pAbp
- 111259400 [ETF1]/111261335 [ETF1] --- the complex of Upf1 + Upf2 + 111269624 [UPF3]
- the complex of Upf1 + Upf2 + 111269624 [UPF3] --- eRF3
- eRF3 --- pAbp
- nonC --- mts group (mts, tws, Pp2A-29B, 111266779 [PPP2R1], 111271289 [PPP2R3], 111266958 [PPP2R3], 111265264 [PPP2R5]); 111267264 [SMG7]
- nonC -> Upf1 (phosphorylation, binding/association)
- 111267264 [SMG7] --- Smg5; Upf1
- Smg5 --- Upf1
- mts group --- Smg5; Smg6
- Smg6 --- Upf1
- HBS1 --- pelo

Genes
- Cbp80 (111272343): nuclear cap-binding protein subunit 1-like [K12882]
- Cbp20 (111259679): nuclear cap-binding protein subunit 2-like isoform X1 [K12883]
- 111269624: regulator of nonsense transcripts 3A-like [K14328]
- tsu (111259875): RNA-binding protein 8A-like [K12876]
- mago (111263938): protein mago nashi homolog [K12877]
- 111262339: uncharacterized protein LOC111262339 isoform X1 [K14323]
- 111270773: eukaryotic initiation factor 4A-III [K13025; EC 5.6.2.7]
- Bin1 (111260821): histone deacetylase complex subunit SAP18-like isoform X1 [K14324]
- 111268141: pinin-like [K13114]
- 111265484: apoptotic chromatin condensation inducer in the nucleus-like [K12875]
- 111263976: RNA-binding protein with serine-rich domain 1-B-like [K14325]
- Ref1 (111272631): THO complex subunit 4-like [K12881]
- 111273137: DEAD-box helicase Dbp80-like [K18655; EC 5.6.2.7]
- 111266140: DEAD-box helicase Dbp80-like [K18655; EC 5.6.2.7]
- 111270373: nucleoporin GLE1-like [K18723]
- 111272486: nuclear RNA export factor 1-like [K14284]
- Nxt1 (111263546): NTF2-related export protein 1-like isoform X1 [K14285]
- Hel25E (111263559): spliceosome RNA helicase DDX39B-like [K12812; EC 5.6.2.7]
- Pym (111265569): partner of Y14 and mago-like isoform X1 [K14294]
- 111271420: serine/arginine repetitive matrix protein 1-like [K13171]
- mRNA-cap (111261602): mRNA-capping enzyme-like [K13917; EC 2.7.7.50, 3.6.1.74]
- Rnmt (111262712): mRNA cap guanine-N7 methyltransferase-like isoform X1 [K00565; EC 2.1.1.56]
- 111263149: RNA-binding protein FUS-like [K13098]
- 111262103: TAR DNA-binding protein 43-like [K23600]
- Pabp2 (111264294): polyadenylate-binding protein 2-B-like [K14396]
- Cpsf5 (111268909): cleavage and polyadenylation specificity factor subunit 5-like [K14397]
- Cpsf6 (111266908): cleavage and polyadenylation specificity factor subunit 6-like [K14398]
- hrg (111258533): poly(A) polymerase type 3-like [K14376; EC 2.7.7.19]
- 111270488: polyribonucleotide 5'-hydroxyl-kinase Clp1-like [K14399; EC 2.7.1.78]
- 111262751: pre-mRNA cleavage complex 2 protein Pcf11-like [K14400]
- 111271852: pre-mRNA cleavage complex 2 protein Pcf11-like isoform X1 [K14400]
- Cpsf160 (111271089): cleavage and polyadenylation specificity factor subunit 1-like [K14401]
- Cpsf100 (111259419): cleavage and polyadenylation specificity factor subunit 2-like isoform X1 [K14402]
- Cpsf73 (111261621): cleavage and polyadenylation specificity factor 73-like isoform X1 [K14403; EC 3.1.27.-]
- Clp (111259014): cleavage and polyadenylation specificity factor subunit 4-like [K14404]
- Fip1 (111266813): pre-mRNA 3'-end-processing factor FIP1-like [K14405]
- 111260916: protein qua-1-like [K15542]
- Wdr33 (111272334): pre-mRNA 3' end processing protein WDR33-like [K15542]
- Wdr82 (111264048): WD repeat-containing protein 82-like [K14962]
- 111269452: serine/threonine-protein phosphatase alpha-3 isoform-like isoform X1 [K06269; EC 3.1.3.16]
- 111270203: serine/threonine-protein phosphatase PP1-gamma catalytic subunit-like [K06269; EC 3.1.3.16]
- 111270691: serine/threonine-protein phosphatase PP1-like [K06269; EC 3.1.3.16]
- 111271374: serine/threonine-protein phosphatase PP1-gamma catalytic subunit B-like isoform X1 [K06269; EC 3.1.3.16]
- 111273168: serine/threonine-protein phosphatase PP1 isozyme 1-like isoform X1 [K06269; EC 3.1.3.16]
- 111264843: serine/threonine-protein phosphatase PP1-like [K06269; EC 3.1.3.16]
- 111265352: serine/threonine-protein phosphatase PP1-beta catalytic subunit [K06269; EC 3.1.3.16]
- 111266257: serine/threonine-protein phosphatase alpha-2 isoform isoform X1 [K06269; EC 3.1.3.16]
- 111266684: serine/threonine-protein phosphatase PP1-like isoform X1 [K06269; EC 3.1.3.16]
- 111266862: serine/threonine-protein phosphatase PP1-like isoform X1 [K06269; EC 3.1.3.16]
- 111267496: serine/threonine-protein phosphatase alpha-2 isoform-like isoform X1 [K06269; EC 3.1.3.16]
- Ssu72 (111268648): RNA polymerase II subunit A C-terminal domain phosphatase SSU72-like isoform X1 [K15544; EC 3.1.3.16]
- CstF50 (111264921): cleavage stimulation factor subunit 1-like [K14406]
- CstF64 (111264144): cleavage stimulation factor subunit 2-like [K14407]
- su(f) (111262271): cleavage stimulation factor subunit 3-like [K14408]
- Sym (111259449): symplekin-like [K06100]
- 111268651: heterogeneous nuclear ribonucleoprotein 27C-like [K14411]
- 111260456: RNA-binding protein Musashi homolog Rbp6-like isoform X1 [K14411]
- 111262696: uncharacterized protein LOC111262696 isoform X1 [K14411]
- 111267877: heterogeneous nuclear ribonucleoprotein A/B-like isoform X1 [K14411]
- pAbp (111267616): polyadenylate-binding protein 4-like [K13126]
- 111259400: eukaryotic peptide chain release factor subunit 1 [K03265]
- 111261335: eukaryotic peptide chain release factor subunit 1 [K03265]
- eRF3 (111270871): eukaryotic peptide chain release factor GTP-binding subunit ERF3A-like [K03267]
- Upf1 (111265415): regulator of nonsense transcripts 1-like isoform X1 [K14326; EC 5.6.2.5, 5.6.2.3]
- Upf2 (111271733): regulator of nonsense transcripts 2-like [K14327]
- nonC (111262812): serine/threonine-protein kinase SMG1-like [K08873; EC 2.7.11.1]
- 111267264: protein SMG7-like isoform X1 [K14409]
- Smg5 (111270182): uncharacterized protein LOC111270182 isoform X1 [K11125]
- Smg6 (111265005): telomerase-binding protein EST1A-like isoform X1 [K11124; EC 3.1.-.-]
- mts (111263445): serine/threonine-protein phosphatase 2A catalytic subunit beta isoform [K04382; EC 3.1.3.16]
- Pp2A-29B (111272758): serine/threonine-protein phosphatase 2A 65 kDa regulatory subunit A alpha isoform-like [K03456]
- 111266779: uncharacterized protein LOC111266779 isoform X1 [K03456]
- tws (111268530): serine/threonine-protein phosphatase 2A 55 kDa regulatory subunit B alpha isoform-like isoform X1 [K04354]
- 111271289: serine/threonine-protein phosphatase 2A regulatory subunit B'' subunit delta-like [K11583]
- 111266958: serine/threonine-protein phosphatase 2A regulatory subunit B'' subunit gamma-like [K11583]
- 111265264: serine/threonine-protein phosphatase 2A 56 kDa regulatory subunit gamma isoform-like isoform X1 [K11584]
- HBS1 (111262167): HBS1-like protein isoform X1 [K14416]
- pelo (111266982): protein pelota-like isoform X1 [K06965]
